Urea cycle in Aspergillus ruber CBS 135680

Class: Nitrogen metabolism. Proteins placed by automatic annotation (unreviewed entries).

Sub-pathway: L-ornithine and urea from L-arginine
Step 1 of 1: arginase (EC 3.5.3.1). Genes: EURHEDRAFT_413020 (A0A017SDG1)
  L-arginine + H2O = urea + L-ornithine [RHEA:20569]
